Phosphotransferase system (PTS) - Brevundimonas subvibrioides
KEGG pathway bsb02060
Organism: Brevundimonas subvibrioides (Prokaryotes > Bacteria > Alphaproteobacteria > Brevundimonas)
Derived from the reference map by orthology, which does not show that the pathway is active here.
Class: Environmental Information Processing > Membrane transport

Interactions and regulation (reference wiring, genes placed by orthology)
  Key: -> activation, -| inhibition, => induced expression, =| repressed expression, --- binding, -+- dissociation, ..> indirect effect, -/- lost interaction, ... state change.
  Bresu_0263 [ptsH] -> Bresu_0262 [manXa] (phosphorylation)
  Bresu_0262 [manXa] is linked to D-Mannose 6-phosphate (relation type not given)
  D-Mannose is linked to Bresu_0262 [manXa] (relation type not given)
  Nitrogen is linked to Bresu_0781 [ptsN] (relation type not given)

Genes
  Bresu_0263: Phosphotransferase system, phosphocarrier protein HPr [K02784]
  Bresu_0262: PTS system fructose subfamily IIA component [K02793; EC 2.7.1.191]
  Bresu_0313: PTSINtr with GAF domain, PtsP [K08484; EC 2.7.3.9]
  Bresu_0781: PTS IIA-like nitrogen-regulatory protein PtsN [K02806; EC 2.7.1.-]
